AMP biosynthesis via de novo pathway in Geodermatophilus aquaeductus

Class: Purine metabolism. Proteins placed by automatic annotation (unreviewed entries).

Sub-pathway: AMP from IMP
Step 1 of 2: adenylosuccinate synthase (EC 6.3.4.4). Genes: purA (SAMN06273567_101454, A0A521AYU1)
  IMP + L-aspartate + GTP = N(6)-(1,2-dicarboxyethyl)-AMP + GDP + phosphate + 2 H(+) [RHEA:15753]
Step 2 of 2: adenylosuccinate lyase (EC 4.3.2.2). Genes: SAMN06273567_101445 (A0A521AYL9)
  N(6)-(1,2-dicarboxyethyl)-AMP = fumarate + AMP [RHEA:16853]
  (2S)-2-[5-amino-1-(5-phospho-beta-D-ribosyl)imidazole-4-carboxamido]succinate = 5-amino-1-(5-phospho-beta-D-ribosyl)imidazole-4-carboxamide + fumarate [RHEA:23920]
